A KEGG organism pathway
Organism: Cellulomonas fengjieae (Prokaryotes > Bacteria > Actinomycetota > Cellulomonas)
Genes are placed on KEGG's reference pathway by orthology. The organism may not use every step.

[Reaction sequence 1]
1. Pyruvate + Thiamin diphosphate => 2-(alpha-Hydroxyethyl)thiamine diphosphate. Pyruvate + Thiamin diphosphate <=> 2-(alpha-Hydroxyethyl)thiamine diphosphate + CO2 (R00014, EC 1.2.4.1). Catalysed by pyruvate dehydrogenase E1 component: aceE (KG102_10880).
2. 2-(alpha-Hydroxyethyl)thiamine diphosphate + Enzyme N6-(lipoyl)lysine <=> [Dihydrolipoyllysine-residue acetyltransferase] S-acetyldihydrolipoyllysine + Thiamin diphosphate (R03270, EC 1.2.4.1). Catalysed by pyruvate dehydrogenase E1 component: aceE.
3. [Dihydrolipoyllysine-residue acetyltransferase] S-acetyldihydrolipoyllysine => Acetyl-CoA + Enzyme N6-(dihydrolipoyl)lysine. Acetyl-CoA + Enzyme N6-(dihydrolipoyl)lysine <=> CoA + [Dihydrolipoyllysine-residue acetyltransferase] S-acetyldihydrolipoyllysine (R02569, EC 2.3.1.12). Catalysed by pyruvate dehydrogenase E2 component (dihydrolipoyllysine-residue acetyltransferase): sucB (KG102_10475).
Alternative to steps 1-3: Pyruvate => Acetyl-CoA. Pyruvate + CoA + NAD+ <=> Acetyl-CoA + CO2 + NADH + H+ (R00209, EC 1.2.1.104). Catalysed by pyruvate dehydrogenase E1 component: aceE; dihydrolipoyl dehydrogenase: lpdA (KG102_10470); pyruvate dehydrogenase E2 component (dihydrolipoyllysine-residue acetyltransferase): sucB.
4. Enzyme N6-(dihydrolipoyl)lysine <=> Enzyme N6-(lipoyl)lysine. Enzyme N6-(dihydrolipoyl)lysine + NAD+ <=> Enzyme N6-(lipoyl)lysine + NADH + H+ (R07618, EC 1.8.1.4). Catalysed by dihydrolipoyl dehydrogenase: lpdA.

[Reaction sequence 2]
1. Octanoyl-[acp] => [Lipoyl-carrier protein E2]-N6-octanoyl-L-lysine. Octanoyl-[acp] + Lipoyl-carrier protein E2 <=> [Lipoyl-carrier protein E2]-N6-octanoyl-L-lysine + Acyl-carrier protein (R12427, EC 2.3.1.181). Catalysed by lipoyl(octanoyl) transferase: lipB (KG102_10505).
2. [Lipoyl-carrier protein E2]-N6-octanoyl-L-lysine => Enzyme N6-(dihydrolipoyl)lysine. [Lipoyl-carrier protein E2]-N6-octanoyl-L-lysine + [Fe-S] cluster scaffold protein carrying a [4Fe-4S]2+ cluster + 2 S-Adenosyl-L-methionine + 2 Reduced [2Fe-2S] ferredoxin + 8 H+ <=> Enzyme N6-(dihydrolipoyl)lysine + [Fe-S] cluster scaffold protein + 2 Hydrogen sulfide + 4 Fe2+ + 2 L-Methionine + 2 5'-Deoxyadenosine + 2 Oxidized [2Fe-2S] ferredoxin (R12423, EC 2.8.1.8). Catalysed by lipoyl synthase: lipA (KG102_10510).
3. From the substrate of step 1: Octanoyl-[acp] => [Glycine cleavage system H]-N6-octanoyl-L-lysine. Octanoyl-[acp] + Glycine cleavage system H <=> [Glycine cleavage system H]-N6-octanoyl-L-lysine + Acyl-carrier protein (R12428, EC 2.3.1.181). Catalysed by lipoyl(octanoyl) transferase: lipB.
4. [Glycine cleavage system H]-N6-octanoyl-L-lysine => Dihydrolipoylprotein. [Glycine cleavage system H]-N6-octanoyl-L-lysine + [Fe-S] cluster scaffold protein carrying a [4Fe-4S]2+ cluster + 2 S-Adenosyl-L-methionine + 2 Reduced [2Fe-2S] ferredoxin + 8 H+ <=> Dihydrolipoylprotein + [Fe-S] cluster scaffold protein + 2 Hydrogen sulfide + 4 Fe2+ + 2 L-Methionine + 2 5'-Deoxyadenosine + 2 Oxidized [2Fe-2S] ferredoxin (R12424, EC 2.8.1.8). Catalysed by lipoyl synthase: lipA.

[Reaction sequence 3]
1. Glycine + Lipoylprotein <=> [Protein]-S8-aminomethyldihydrolipoyllysine + CO2 (R03425, EC 1.4.4.2). Catalysed by glycine cleavage system P protein (glycine dehydrogenase): gcvP (KG102_00375).
2. [Protein]-S8-aminomethyldihydrolipoyllysine + Tetrahydrofolate <=> Dihydrolipoylprotein + 5,10-Methylenetetrahydrofolate + Ammonia (R04125, EC 2.1.2.10). Catalysed by glycine cleavage system T protein (aminomethyltransferase): gcvT (KG102_00380).
3. Dihydrolipoylprotein <=> Lipoylprotein. Dihydrolipoylprotein + NAD+ <=> Lipoylprotein + NADH + H+ (R03815, EC 1.8.1.4). Catalysed by dihydrolipoyl dehydrogenase: lpdA.
4. From the substrate of step 2: Glycine + Tetrahydrofolate => Ammonia + 5,10-Methylenetetrahydrofolate. Glycine + Tetrahydrofolate + NAD+ <=> 5,10-Methylenetetrahydrofolate + Ammonia + CO2 + NADH + H+ (R01221, EC 1.4.1.27). Catalysed by glycine cleavage system P protein (glycine dehydrogenase): gcvP; dihydrolipoyl dehydrogenase: lpdA; glycine cleavage system T protein (aminomethyltransferase): gcvT; glycine cleavage system H protein: gcvH (KG102_00385).

[Further reactions]
Links Enzyme N6-(dihydrolipoyl)lysine + 2-Methylpropanoyl-CoA and [Dihydrolipoyllysine-residue (2-methylpropanoyl)transferase] S-(2-methylpropanoyl)dihydrolipoyllysine. 2-Methylpropanoyl-CoA + Enzyme N6-(dihydrolipoyl)lysine <=> CoA + [Dihydrolipoyllysine-residue (2-methylpropanoyl)transferase] S-(2-methylpropanoyl)dihydrolipoyllysine (R02662, EC 2.3.1.168). Catalysed by 2-oxoisovalerate dehydrogenase E2 component (dihydrolipoyl transacylase): KG102_05145, KG102_17280.
Links Enzyme N6-(dihydrolipoyl)lysine + (S)-2-Methylbutanoyl-CoA and [Dihydrolipoyllysine-residue (2-methylpropanoyl)transferase] S-(2-methylbutanoyl)dihydrolipoyllysine. (S)-2-Methylbutanoyl-CoA + Enzyme N6-(dihydrolipoyl)lysine <=> CoA + [Dihydrolipoyllysine-residue (2-methylpropanoyl)transferase] S-(2-methylbutanoyl)dihydrolipoyllysine (R03174, EC 2.3.1.168). Catalysed by 2-oxoisovalerate dehydrogenase E2 component (dihydrolipoyl transacylase): KG102_05145, KG102_17280.
Links Enzyme N6-(dihydrolipoyl)lysine + 3-Methylbutanoyl-CoA and [Dihydrolipoyllysine-residue (2-methylpropanoyl)transferase] S-(3-methylbutanoyl)dihydrolipoyllysine. 3-Methylbutanoyl-CoA + Enzyme N6-(dihydrolipoyl)lysine <=> CoA + [Dihydrolipoyllysine-residue (2-methylpropanoyl)transferase] S-(3-methylbutanoyl)dihydrolipoyllysine (R04097, EC 2.3.1.168). Catalysed by 2-oxoisovalerate dehydrogenase E2 component (dihydrolipoyl transacylase): KG102_05145, KG102_17280.
2-Oxoglutarate + Thiamin diphosphate => 3-Carboxy-1-hydroxypropyl-ThPP. 2-Oxoglutarate + Thiamin diphosphate <=> 3-Carboxy-1-hydroxypropyl-ThPP + CO2 (R00621, EC 1.2.4.2). Catalysed by multifunctional 2-oxoglutarate metabolism enzyme: KG102_04720.
3-Carboxy-1-hydroxypropyl-ThPP + Enzyme N6-(lipoyl)lysine <=> [Dihydrolipoyllysine-residue succinyltransferase] S-succinyldihydrolipoyllysine + Thiamin diphosphate (R03316, EC 1.2.4.2). Catalysed by multifunctional 2-oxoglutarate metabolism enzyme: KG102_04720.
Links Thiamin diphosphate + 3-Methyl-2-oxobutanoic acid and 2-Methyl-1-hydroxypropyl-ThPP. 3-Methyl-2-oxobutanoic acid + Thiamin diphosphate <=> 2-Methyl-1-hydroxypropyl-ThPP + CO2 (R07599, EC 1.2.4.4). Catalysed by 2-oxoisovalerate dehydrogenase E1 component subunit alpha: pdhA (KG102_05135), pdhA (KG102_17290); 2-oxoisovalerate dehydrogenase E1 component subunit beta: KG102_05140, KG102_17285.
Links 2-Methyl-1-hydroxypropyl-ThPP + Enzyme N6-(lipoyl)lysine and Thiamin diphosphate + [Dihydrolipoyllysine-residue (2-methylpropanoyl)transferase] S-(2-methylpropanoyl)dihydrolipoyllysine. 2-Methyl-1-hydroxypropyl-ThPP + Enzyme N6-(lipoyl)lysine <=> [Dihydrolipoyllysine-residue (2-methylpropanoyl)transferase] S-(2-methylpropanoyl)dihydrolipoyllysine + Thiamin diphosphate (R07600, EC 1.2.4.4). Catalysed by 2-oxoisovalerate dehydrogenase E1 component subunit alpha: pdhA; 2-oxoisovalerate dehydrogenase E1 component subunit beta: KG102_05140, KG102_17285.
Links Thiamin diphosphate + 4-Methyl-2-oxopentanoate and 3-Methyl-1-hydroxybutyl-ThPP. 4-Methyl-2-oxopentanoate + Thiamin diphosphate <=> 3-Methyl-1-hydroxybutyl-ThPP + CO2 (R07601, EC 1.2.4.4). Catalysed by 2-oxoisovalerate dehydrogenase E1 component subunit alpha: pdhA; 2-oxoisovalerate dehydrogenase E1 component subunit beta: KG102_05140, KG102_17285.
Links 3-Methyl-1-hydroxybutyl-ThPP + Enzyme N6-(lipoyl)lysine and Thiamin diphosphate + [Dihydrolipoyllysine-residue (2-methylpropanoyl)transferase] S-(3-methylbutanoyl)dihydrolipoyllysine. 3-Methyl-1-hydroxybutyl-ThPP + Enzyme N6-(lipoyl)lysine <=> [Dihydrolipoyllysine-residue (2-methylpropanoyl)transferase] S-(3-methylbutanoyl)dihydrolipoyllysine + Thiamin diphosphate (R07602, EC 1.2.4.4). Catalysed by 2-oxoisovalerate dehydrogenase E1 component subunit alpha: pdhA; 2-oxoisovalerate dehydrogenase E1 component subunit beta: KG102_05140, KG102_17285.
Links Thiamin diphosphate + (S)-3-Methyl-2-oxopentanoic acid and 2-Methyl-1-hydroxybutyl-ThPP. (S)-3-Methyl-2-oxopentanoic acid + Thiamin diphosphate <=> 2-Methyl-1-hydroxybutyl-ThPP + CO2 (R07603, EC 1.2.4.4). Catalysed by 2-oxoisovalerate dehydrogenase E1 component subunit alpha: pdhA; 2-oxoisovalerate dehydrogenase E1 component subunit beta: KG102_05140, KG102_17285.
Links 2-Methyl-1-hydroxybutyl-ThPP + Enzyme N6-(lipoyl)lysine and Thiamin diphosphate + [Dihydrolipoyllysine-residue (2-methylpropanoyl)transferase] S-(2-methylbutanoyl)dihydrolipoyllysine. 2-Methyl-1-hydroxybutyl-ThPP + Enzyme N6-(lipoyl)lysine <=> [Dihydrolipoyllysine-residue (2-methylpropanoyl)transferase] S-(2-methylbutanoyl)dihydrolipoyllysine + Thiamin diphosphate (R07604, EC 1.2.4.4). Catalysed by 2-oxoisovalerate dehydrogenase E1 component subunit alpha: pdhA; 2-oxoisovalerate dehydrogenase E1 component subunit beta: KG102_05140, KG102_17285.
[Dihydrolipoyllysine-residue succinyltransferase] S-succinyldihydrolipoyllysine => Succinyl-CoA + Enzyme N6-(dihydrolipoyl)lysine. Succinyl-CoA + Enzyme N6-(dihydrolipoyl)lysine <=> CoA + [Dihydrolipoyllysine-residue succinyltransferase] S-succinyldihydrolipoyllysine (R02570, EC 2.3.1.61). Catalysed by multifunctional 2-oxoglutarate metabolism enzyme: KG102_04720.
(R)-Lipoate => Lipoyl-AMP. ATP + (R)-Lipoate <=> Diphosphate + Lipoyl-AMP (R07770, EC 6.3.1.20). Catalysed by lipoate---protein ligase: KG102_04540.
Octanoic acid => [Lipoyl-carrier protein E2]-N6-octanoyl-L-lysine. ATP + Octanoic acid + Lipoyl-carrier protein E2 <=> [Lipoyl-carrier protein E2]-N6-octanoyl-L-lysine + AMP + Diphosphate (R12429, EC 6.3.1.20). Catalysed by lipoate---protein ligase: KG102_04540.
(R)-Lipoate => Lipoylprotein. ATP + (R)-Lipoate + Glycine cleavage system H <=> Lipoylprotein + AMP + Diphosphate (R12433, EC 6.3.1.20). Catalysed by lipoate---protein ligase: KG102_04540.
Dihydrolipoate => Dihydrolipoyl-AMP. ATP + Dihydrolipoate <=> Dihydrolipoyl-AMP + Diphosphate (R12434). Catalysed by lipoate---protein ligase: KG102_04540.
(R)-Lipoate => Enzyme N6-(lipoyl)lysine. ATP + (R)-Lipoate + Lipoyl-carrier protein E2 <=> Enzyme N6-(lipoyl)lysine + AMP + Diphosphate (R12449, EC 6.3.1.20). Catalysed by lipoate---protein ligase: KG102_04540.

This pathway is Lipoic acid metabolism - Cellulomonas fengjieae.
KEGG pathway cfen00785
Class: Metabolism > Metabolism of cofactors and vitamins

[Modules complete in this genome]
Glycine cleavage system (M00621)
Pyruvate oxidation, pyruvate => acetyl-CoA (M00307)
Lipoic acid biosynthesis, plants and bacteria, octanoyl-ACP => dihydrolipoyl-E2/H (M00881)
